# Chromatin organisation > chromatin structure > DNA wrapping > histone (H4)

Organism: Triticum dicoccoides
Source: MapMan bin assignment (PLAZA 5.0)

Genes assigned to this bin (94):
- TRIDC1BG036770
- TRIDC6BG010560
- TRIDC1AG043480
- TRIDC1BG061130
- TRIDC6BG011030
- LOC119323930 (histone H4-like)
- TRIDC6AG006900
- TRIDC5BG048940
- TRIDC6AG007380
- TRIDC1AG042950
- TRIDC6BG009490
- TRIDC1AG030520
- TRIDC1BG060560
- TRIDC2BG059800
- TRIDC5BG055020
- TRIDC2BG071640
- TRIDC1AG011210
- TRIDC4BG058840
- TRIDC6BG046980
- TRIDC2BG071650
- TRIDC6AG007370
- TRIDC1BG048780
- TRIDC3BG056280
- TRIDC1BG060870
- TRIDC6AG007710
- TRIDC1BG060500
- TRIDC2AG066530
- TRIDC1BG013960
- TRIDC6BG011000
- LOC119324142 (histone H4)
- TRIDC1BG049350
- TRIDC1AG043880
- TRIDC1BG060510
- TRIDC2AG056860
- TRIDC6AG009440
- TRIDC6BG010670
- TRIDC5BG036690
- TRIDC2AG060070
- TRIDC1BG049320
- TRIDC1BG049330
- TRIDC6BG010540
- TRIDC6BG010620
- TRIDC6AG007940
- TRIDC6AG007350
- TRIDC7BG053610
- TRIDC4AG010850
- TRIDC7AG022270
- TRIDC4BG058830
- TRIDC1AG053000
- TRIDC6BG009750
- TRIDC6BG011070
- TRIDC5BG055990
- TRIDC6AG007320
- TRIDC2AG060280
- TRIDC6BG064410
- TRIDC2BG063770
- TRIDC1BG060530
- LOC119334426 (histone H4-like)
- TRIDC1AG042960
- TRIDC1AG043470
- TRIDC6AG007910
- TRIDC2AG060300
- TRIDC5BG055010
- TRIDC1AG043490
- TRIDC5AG051650
- TRIDC3AG051010
- TRIDC2BG063720
- TRIDC3AG050040
- TRIDC3BG023980
- TRIDC5AG050880
- TRIDC6BG010530
- TRIDC2BG063530
- TRIDC2AG060050
- LOC119338867 (histone H4-like)
- TRIDC3AG017990
- TRIDC5AG034910
- TRIDC6AG007340
- TRIDC6AG007740
- TRIDC1BG049720
- TRIDC5BG054990
- TRIDC1BG036020
- TRIDC6BG011280
- TRIDC1AG039100
- TRIDC5AG050770
- TRIDC6BG011100
- TRIDC1BG049340
- TRIDC6BG011320
- TRIDC5BG055110
- TRIDC5AG044810
- TRIDC4BG039730
- TRIDC5AG050760
- TRIDC1AG052980
- TRIDC2BG063730
- TRIDC1AG043900

Identifier: 12.1.1.4
Parent bin: Chromatin organisation > chromatin structure > DNA wrapping
